Folate biosynthesis in Halopseudomonas xiamenensis
Subsystem of 157792.3 (emmamglass/ProbioticsAndWomensHealth), a genome-scale metabolic model of Halopseudomonas xiamenensis. It holds 16 reactions and 21 genes.
The model file names no subsystems; reactions are grouped by the subsystem or pathway that their identifiers have in BiGG, VMH, KEGG or MetaCyc, so a group may be only a fragment of its pathway.
The model names genes by KEGG entries, such as mhu:Mhun_1486. These are probably homologs, not this organism's own genes.

1. Molybdenum Cofactor Biosynthesis Protein 1 (rxn24829_c), EC 4.1.99.18
   H2O + GTP -> 8-amino-2,12,12-trihydroxy-4,4a,5a,6,9,10,11,11a,12,12a-decahydro-[1,3,2]dioxaphosphinino[4',5':5,6]pyrano[3,2-g]pteridine 2-oxide + PPi + H+  (cytosol)
   Genes: mhu:Mhun_1486 or kpf:IX53_07180 or dtx:ATSB10_10720

2. Gtp 8,9-Hydrolase (rxn00302_c), EC 3.5.4.16
   H2O + GTP -> Formamidopyrimidine nucleoside triphosphate + H+  (cytosol)
   Genes: mad:HP15_58 or ruk:A4V00_00365

3. Formamidopyrimidine Nucleoside Triphosphate Amidohydrolase (rxn03419_c), EC 3.5.4.16
   H2O + Formamidopyrimidine nucleoside triphosphate <-> 2,5-Diaminopyrimidine nucleoside triphosphate + Formate + H+  (cytosol)
   Genes: mad:HP15_58 or ruk:A4V00_00365

4. 2,5-Diaminopyrimidine Nucleoside Triphosphate Mutase (rxn03421_c), EC 3.5.4.16
   2,5-Diaminopyrimidine nucleoside triphosphate <-> 2,5-Diamino-6-(5'-triphosphoryl-3',4'-trihydroxy-2'-oxopentyl)- amino-4-oxopyrimidine  (cytosol)
   Genes: mad:HP15_58 or ruk:A4V00_00365

5. 2-Amino-4-Hydroxy-6-(Erythro-1,2,3-Trihydroxypropyl) Dihydropteridine Triphosphate Hydrolase (rxn03174_c), EC 3.5.4.16
   2,5-Diamino-6-(5'-triphosphoryl-3',4'-trihydroxy-2'-oxopentyl)- amino-4-oxopyrimidine -> 7,8-Dihydroneopterin 3'-triphosphate + H2O  (cytosol)
   Genes: mad:HP15_58 or ruk:A4V00_00365

6. 2-Amino-4-Hydroxy-6-(Erythro-1,2,3-Trihydroxypropyl) Dihydropteridine Triphosphate Phosphohydrolase (Alkaline Optimum) (rxn03167_c), EC 3.1.3.1
   3 H2O + 7,8-Dihydroneopterin 3'-triphosphate -> 3 Phosphate + 2 H+ + Dihydroneopterin  (cytosol)
   Genes: bba:Bd3653

7. Dihydroneopterin Aldolase (rxn30368_c), EC 4.1.2.25
   Dihydroneopterin <-> Glycolaldehyde + 6-hydroxymethyl dihydropterin  (cytosol)
   Genes: pbf:CFX0092_A3388 or ppv:NJ69_16645

8. 2-Amino-4-hydroxy-6-hydroxymethyl-7,8-dihydropteridine:4- (rxn30369_c), EC 2.5.1.15
   6-hydroxymethyl dihydropterin + ABEE <-> H2O + Dihydropteroate  (cytosol)
   Genes: vce:Vch1786_I0080 or esl:O3K_00495 or pst:PSPTO_4496 or ecoo:ECRM13514_5831 or eun:pUMNK88_135 or ecoo:ECRM13514_5838

9. 7,8-dihydrofolate synthetase (rxn19488_c), EC 6.3.2.12, 6.3.2.17
   ATP + L-Glutamate + Dihydropteroate -> Dihydrofolate + ADP + Phosphate + H+  (cytosol)
   Genes: palc:A0T30_09475

10. 2-amino-4-hydroxy-6-hydroxymethyldihydropteridine diphosphokinase (rxn30396_c), EC 2.7.6.3
   ATP + 6-hydroxymethyl dihydropterin <-> AMP + 2 H+ + 2-Amino-4-hydroxy-6-hydroxymethyl-7-8-dihydropteridinediphosphate  (cytosol)
   Genes: pset:THL1_4901 or pses:PSCI_1247

11. (2-amino-4-hydroxy-7,8-dihydropteridin-6-yl)methyl-diphosphate:4-aminobenzoate 2-amino-4-hydroxydihydropteridine-6-methenyltransferase (rxn30380_c), EC 2.5.1.15
   ABEE + 2-Amino-4-hydroxy-6-hydroxymethyl-7-8-dihydropteridinediphosphate -> Dihydropteroate + PPi  (cytosol)
   Genes: vce:Vch1786_I0080 or esl:O3K_00495 or pst:PSPTO_4496 or ecoo:ECRM13514_5831 or eun:pUMNK88_135 or ecoo:ECRM13514_5838

12. 2-Amino-4-Hydroxy-6-(Erythro-1,2,3-Trihydroxypropyl) Dihydropteridine Triphosphate Lyase (rxn02986_c), EC 4.2.3.12
   7,8-Dihydroneopterin 3'-triphosphate <-> 6-Pyruvoyltetrahydropterin + Triphosphate  (cytosol)
   Genes: oce:GU3_12045

13. 7,8-Dihydroneopterin 3'-Triphosphate Acetaldehyde-Lyase (6-Carboxy-5,6,7,8-Tetrahydropterin And Triphosphate-Forming) (rxn16806_c), EC 4.1.2.50
   H2O + 7,8-Dihydroneopterin 3'-triphosphate <-> 2-amino-4-oxo-3,4,5,6,7,8-hexahydropteridine-6-carboxylate + H+ + Acetaldehyde + Triphosphate  (cytosol)
   Genes: oce:GU3_12045

14. 7-carboxy-7-carbaguanine:ammonia ligase (ADP-forming) (rxn16824_c), EC 6.3.4.20
   2-amino-4-oxo-4,7-dihydro-3H-pyrrolo[2,3-d]pyrimidine-5-carboxylate + ATP + NH3 -> 7-Cyano-7-deazaguanine + H2O + ADP + Phosphate + H+  (cytosol)
   Genes: zdf:AN401_10220

15. Aminodeoxychorismate Synthase (rxn20499_c), EC 2.6.1.85
   L-Glutamine + Chorismate <-> L-Glutamate + ADC  (cytosol)
   Genes: pfe:PSF113_4061

16. Aminodeoxychorismate Lyase (rxn19071_c), EC 4.1.3.38
   ADC -> Pyruvate + H+ + ABEE  (cytosol)
   Genes: pset:THL1_3770

Genes: vce:Vch1786_I0080, esl:O3K_00495, pst:PSPTO_4496, ecoo:ECRM13514_5831, eun:pUMNK88_135, ecoo:ECRM13514_5838, mhu:Mhun_1486, kpf:IX53_07180, dtx:ATSB10_10720, pset:THL1_4901, pses:PSCI_1247, palc:A0T30_09475, pbf:CFX0092_A3388, ppv:NJ69_16645, mad:HP15_58, ruk:A4V00_00365, pset:THL1_3770, zdf:AN401_10220, bba:Bd3653, pfe:PSF113_4061, oce:GU3_12045